Transport, Outer Membrane in Pseudodesulfovibrio aespoeensis Aspo 2
Subsystem of EMBL GEMs Pseudodesulfovibrio aespoeensis Aspo 2, a genome-scale metabolic model of Pseudodesulfovibrio aespoeensis Aspo 2. It holds 21 reactions and 6 genes.
The model file names no subsystems; reactions are grouped by the subsystem or pathway that their identifiers have in BiGG, VMH, KEGG or MetaCyc, so a group may be only a fragment of its pathway.

1. Ketogluconate transport via diffusion  extracellular to periplasm
   2-Dehydro-D-gluconate [extracellular space] <=> 2-Dehydro-D-gluconate [periplasm]

2. 3-methylbutanoic acid transport via diffusion (extracellular to periplasm)
   3-Methylbutanoic acid [extracellular space] <=> 3-Methylbutanoic acid [periplasm]
   Genes: WP_013513761.1

3. 4-Hydroxybenzoate transport (extracellular)
   4-Hydroxybenzoate [extracellular space] <=> 4-Hydroxybenzoate [periplasm]
   Genes: WP_013513761.1

4. Arsenate transporter (extracellular to periplasm)
   Arsenate [extracellular space] <=> Arsenate [periplasm]
   Genes: WP_013513761.1

5. Butanol transport via diffusion (extracellular to periplasm)
   Butanol [extracellular space] <=> Butanol [periplasm]
   Genes: WP_013513761.1

6. Fatty acid (dodecanoate) transport via facilitated irreversible diffusion (extracellular to periplasm)
   Dodecanoate (n-C12:0) [extracellular space] => Dodecanoate (n-C12:0) [periplasm]
   Genes: WP_013514162.1

7. Fe-enterobactin transport via ton system (extracellular)
   Fe-enterobactin [extracellular space] + H+ [periplasm] => H+ [cytosol] + Fe-enterobactin [periplasm]

8. Guanine transport via diffusion (extracellular to periplasm)
   Guanine [extracellular space] <=> Guanine [periplasm]
   Genes: WP_013513761.1

9. Bicarbonate transport via diffusion (extracellular to periplasm)
   Bicarbonate [extracellular space] <=> Bicarbonate [periplasm]

10. Hexadecanoate transport via facilitated irreversible diffusion (extracellular to periplasm)
   Hexadecanoate (n-C16:0) [extracellular space] => Hexadecanoate (n-C16:0) [periplasm]
   Genes: WP_013514162.1

11. Hexadecenoate transport via facilitated irreversible diffusion (extracellular to periplasm)
   Hexadecenoate (n-C16:1) [extracellular space] => Hexadecenoate (n-C16:1) [periplasm]
   Genes: WP_013514162.1

12. 4-hydroxyphenylacetate transport via diffusion (extracellular to periplasm)
   4-Hydroxyphenylacetate [extracellular space] <=> 4-Hydroxyphenylacetate [periplasm]

13. KDO(2)-lipid IV A transport via vector (periplasm to extracellular)
   KDO(2)-lipid IV(A) [periplasm] => KDO(2)-lipid IV(A) [extracellular space]

14. Octadecanoate transport via facilitated irreversible diffusion (extracellular to periplasm)
   Octadecanoate (n-C18:0) [extracellular space] => Octadecanoate (n-C18:0) [periplasm]
   Genes: WP_013514162.1

15. Octadecenoate (n-C18:1) transport via facilitated irreversible diffusion (extracellular to periplasm)
   Octadecenoate (n-C18:1) [extracellular space] => Octadecenoate (n-C18:1) [periplasm]
   Genes: WP_013514162.1

16. Protoheme transport irreversible out via diffusion (periplasm to extracellular)
   Protoheme [periplasm] => Protoheme [extracellular space]

17. Propanol transport via diffusion (extracellular to periplasm)
   1-Propanol [extracellular space] <=> 1-Propanol [periplasm]
   Genes: WP_013513761.1

18. Salmochelin S4 Fe III transport via ton system extracellular
   H+ [periplasm] + Salmochelin-S4-Fe-III [extracellular space] => H+ [cytosol] + Salmochelin-S4-Fe-III [periplasm]
   Genes: WP_013513530.1 and WP_013513532.1 and WP_013514363.1 and WP_083808616.1

19. Toluene  outer membrane porin transport
   Toluene [extracellular space] <=> Toluene [periplasm]
   Genes: WP_013513761.1

20. Tetradecanoate transport via facilitated irreversible diffusion (extracellular to periplasm)
   Tetradecanoate (n-C14:0) [extracellular space] => Tetradecanoate (n-C14:0) [periplasm]
   Genes: WP_013514162.1

21. Tetradecenoate transport via facilitated irreversible diffusion (extracellular to periplasm)
   Tetradecenoate (n-C14:1) [extracellular space] => Tetradecenoate (n-C14:1) [periplasm]
   Genes: WP_013514162.1